Hyaluronan biosynthesis in Moschus moschiferus

Class: Glycan biosynthesis. Proteins placed by automatic annotation (unreviewed entries).

Member: hyaluronan synthase (EC 2.4.1.212). Genes: ENSMMSG00000001960.1 (A0A8C6CJB3), ENSMMSG00000001971.1 (A0A8C6CJC4)
  N-acetyl-beta-D-glucosaminyl-(1->4)-[hyaluronan](n) + UDP-alpha-D-glucuronate = [hyaluronan](n+1) + UDP + H(+) [RHEA:12528]
  [hyaluronan](n) + UDP-N-acetyl-alpha-D-glucosamine = N-acetyl-beta-D-glucosaminyl-(1->4)-[hyaluronan](n) + UDP + H(+) [RHEA:20465]
